# Base excision repair - Shewanella rhizosphaerae
KEGG pathway srhs03410
Organism: Shewanella rhizosphaerae (Prokaryotes > Bacteria > other Gammaproteobacteria > Shewanella)
Genes are placed on KEGG's reference pathway by orthology. The organism may not use every step.
Class: Genetic Information Processing > Replication and repair

Genes
  nth (K0I63_10755): endonuclease III [K10773; EC 3.2.2.-, 4.2.99.18]
  ung (K0I63_15915): uracil-DNA glycosylase [K03648; EC 3.2.2.27]
  mutY (K0I63_05695): A/G-specific adenine glycosylase [K03575; EC 3.2.2.31]
  mutM (K0I63_19120): bifunctional DNA-formamidopyrimidine glycosylase/DNA-(apurinic or apyrimidinic site) lyase [K10563; EC 3.2.2.23, 4.2.99.18]
  K0I63_07440: helix-turn-helix domain-containing protein [K13529; EC 3.2.2.21]
  K0I63_00050: DNA-3-methyladenine glycosylase I [K01246; EC 3.2.2.20]
  xthA (K0I63_11705): exodeoxyribonuclease III [K01142; EC 3.1.11.2]
  nfo (K0I63_05480): deoxyribonuclease IV [K01151; EC 3.1.21.2]
  polA (K0I63_19240): DNA polymerase I [K02335; EC 2.7.7.7]
  recJ (K0I63_03995): single-stranded-DNA-specific exonuclease RecJ [K07462; EC 3.1.-.-]
  ligA (K0I63_12335): NAD-dependent DNA ligase LigA [K01972; EC 6.5.1.2]
